Organism: Physcomitrium patens
Source: MapMan bin assignment (PLAZA 5.0)

Peroxisomal acetyl-CoA synthetase (1):
- LOC112286775 (acetate--CoA ligase CCL3)

MapMan bin: Lipid metabolism > lipid degradation > fatty acid degradation > glyoxylate cycle > acetate-malate shunt
Identifier: 5.7.3.6.6
Parent bin: Lipid metabolism > lipid degradation > fatty acid degradation > glyoxylate cycle
Child terms with annotated genes: Lipid metabolism > lipid degradation > fatty acid degradation > glyoxylate cycle > acetate-malate shunt > peroxisomal acetyl-CoA synthetase (ACN/BZU) (1)
